Sialidase-3 (Sialidase-2, Neu2, UniProt Q9JMH3)

Organism: Mus musculus
EC: 3.2.1.18

Function:
Catalyzes the removal of sialic acid (N-acetylneuraminic acid) moities from glycoproteins, oligosaccharides and gangliosides.

Reactions catalysed:
Galactosylceramide (d18:1/16:0) => N-acetylneuraminyl-Galactosylceramide